# Nucleotide metabolism > purines > catabolism > xanthine dehydrogenase (XDH)

Organism: Anthoceros agrestis
Source: MapMan bin assignment (PLAZA 5.0)

Genes assigned to this bin (1):
- AagrBONN_evm.TU.Sc2ySwM_228.138

Identifier: 6.1.5.4
Parent bin: Nucleotide metabolism > purines > catabolism
